Organism: Arabidopsis thaliana
Source: MapMan bin assignment (PLAZA 5.0)

Scaffold component (1):
CUL4

Core adapter component (2):
- DDB1B (damaged DNA binding protein 1B)
- DDB1A (damaged DNA binding protein 1A)

COP10-DET1 module (2):
- FUS9 (Ubiquitin-conjugating enzyme family protein)
- DET1 (light-mediated development protein 1 / deetiolated1 (DET1))

Substrate adaptor activities (9):
- ASG2 (transducin family protein / WD-40 repeat family protein)
- AT2G20330 (Transducin/WD40 repeat-like superfamily protein)
- AT3G45620 (Transducin/WD40 repeat-like superfamily protein)
- AT4G35140 (Transducin/WD40 repeat-like superfamily protein)
- AT4G38480 (Transducin/WD40 repeat-like superfamily protein)
- COP1 (Transducin/WD40 repeat-like superfamily protein)
- SPA1 (SPA (suppressor of phyA-105) protein family)
- SPA2 (SPA1-related 2)
- SPA4 (SPA1-related 4)

MapMan bin: Protein homeostasis > ubiquitin-proteasome system > ubiquitin-fold protein conjugation > Cullin-based ubiquitylation complexes > CUL4-DDB1 E3 ubiquitin ligase complexes
Identifier: 19.2.2.8.3
Parent bin: Protein homeostasis > ubiquitin-proteasome system > ubiquitin-fold protein conjugation > Cullin-based ubiquitylation complexes
Child terms with annotated genes: Protein homeostasis > ubiquitin-proteasome system > ubiquitin-fold protein conjugation > Cullin-based ubiquitylation complexes > CUL4-DDB1 E3 ubiquitin ligase complexes > scaffold component CUL4 (1); Protein homeostasis > ubiquitin-proteasome system > ubiquitin-fold protein conjugation > Cullin-based ubiquitylation complexes > CUL4-DDB1 E3 ubiquitin ligase complexes > core adapter component DDB1 (2); Protein homeostasis > ubiquitin-proteasome system > ubiquitin-fold protein conjugation > Cullin-based ubiquitylation complexes > CUL4-DDB1 E3 ubiquitin ligase complexes > COP10-DET1 module (2); Protein homeostasis > ubiquitin-proteasome system > ubiquitin-fold protein conjugation > Cullin-based ubiquitylation complexes > CUL4-DDB1 E3 ubiquitin ligase complexes > substrate adaptor activities (9)
